Pathway: Glycosaminoglycan biosynthesis - keratan sulfate - Acinonyx jubatus (cheetah)
KEGG pathway aju00533
Organism: Acinonyx jubatus (cheetah) (Eukaryotes > Animals > Mammals > Carnivora)
Projected from a reference pathway through KEGG orthologs, so not all of it need apply to this organism.
Class: Metabolism > Glycan biosynthesis and metabolism

Keratan sulfate (KS) is a glycosaminoglycan with the basic disaccharide unit of N-acetyllactosamine, Gal(b1-4)GlcNAc(b1-3), with sulfate esters at C-6 of GlcNAc and Gal residues. There are two types of KS distinguished by the protein linkage: type I for N-linked via the N-glycan core structure and type II for O-linked via the O-glycan core 2 structure.

## Genes
* FUT8 (106971545): alpha-(1,6)-fucosyltransferase [K00717; EC 2.4.1.68]
* B4GALT1 (106976144): beta-1,4-galactosyltransferase 1 isoform X1 [K07966; EC 2.4.1.22, 2.4.1.90, 2.4.1.38, 2.4.1.-]
* B4GALT2 (106970225): beta-1,4-galactosyltransferase 2 isoform X1 [K07967; EC 2.4.1.22, 2.4.1.90, 2.4.1.38, 2.4.1.-]
* B4GALT3 (106978533): beta-1,4-galactosyltransferase 3 [K07968; EC 2.4.1.90, 2.4.1.38, 2.4.1.-]
* B3GNT2 (106973472): N-acetyllactosaminide beta-1,3-N-acetylglucosaminyltransferase 2 isoform X1 [K00741; EC 2.4.1.149]
* 106983423: carbohydrate sulfotransferase 6 [K09671; EC 2.8.2.-]
* B4GALT4 (106980243): beta-1,4-galactosyltransferase 4 isoform X1 [K07969; EC 2.4.1.90, 2.4.1.275, 2.4.1.-]
* B3GNT7 (106980986): UDP-GlcNAc:betaGal beta-1,3-N-acetylglucosaminyltransferase 7 [K09664; EC 2.4.1.-]
* CHST1 (106978039): carbohydrate sulfotransferase 1 [K01022; EC 2.8.2.21]
* ST3GAL3 (106970220): CMP-N-acetylneuraminate-beta-1,4-galactoside alpha-2,3-sialyltransferase isoform X1 [K00781; EC 2.4.3.6]
* CHST2 (106986078): carbohydrate sulfotransferase 2 [K04745; EC 2.8.2.-]
* CHST4 (106989932): carbohydrate sulfotransferase 4 [K04746; EC 2.8.2.-]
* ST3GAL1 (106971497): CMP-N-acetylneuraminate-beta-galactosamide- alpha-2,3-sialyltransferase 1 [K00780; EC 2.4.3.2, 2.4.3.4]
* ST3GAL2 (106986781): CMP-N-acetylneuraminate-beta-galactosamide- alpha-2,3-sialyltransferase 2 [K03368; EC 2.4.3.2, 2.4.3.4]

## Related pathways
* N-Glycan biosynthesis; Mucin type O-glycan biosynthesis
